Organism: Microvirga makkahensis. Proteins placed by automatic annotation (unreviewed entries).

Member: acyl phosphate:glycerol-3-phosphate acyltransferase (EC 2.3.1.275). Genes: plsY (GR328_06270, A0A7X3MQ05)
  an acyl phosphate + sn-glycerol 3-phosphate = a 1-acyl-sn-glycero-3-phosphate + phosphate [RHEA:34075]
Member: phosphate acyltransferase (EC 2.3.1.274). Genes: plsX (GR328_05935, A0A7X3MPT3)
  a fatty acyl-[ACP] + phosphate = an acyl phosphate + holo-[ACP] [RHEA:42292]

Pathway: phospholipid metabolism (lipid metabolism) in Microvirga makkahensis.
